# Natural killer cell mediated cytotoxicity - Capra hircus (goat)
KEGG pathway chx04650
Organism: Capra hircus (goat) (Eukaryotes > Animals > Mammals > Artiodactyla)
Projected from a reference pathway through KEGG orthologs, so not all of it need apply to this organism.
Class: Organismal Systems > Immune system

Natural killer (NK) cells are lymphocytes of the innate immune system that are involved in early defenses against both allogeneic (nonself) cells and autologous cells undergoing various forms of stress, such as infection with viruses, bacteria, or parasites or malignant transformation. Although NK cells do not express classical antigen receptors of the immunoglobulin gene family, such as the antibodies produced by B cells or the T cell receptor expressed by T cells, they are equipped with various receptors whose engagement allows them to discriminate between target and nontarget cells. Activating receptors bind ligands on the target cell surface and trigger NK cell activation and target cell lysis. However Inhibitory receptors recognize MHC class I molecules (HLA) and inhibit killing by NK cells by overruling the actions of the activating receptors. This inhibitory signal is lost when the target cells do not express MHC class I and perhaps also in cells infected with virus, which might inhibit MHC class I exprssion or alter its conformation. The mechanism of NK cell killing is the same as that used by the cytotoxic T cells generated in an adaptive immune response; cytotoxic granules are released onto the surface of the bound target cell, and the effector proteins they contain penetrate the cell membrane and induce programmed cell death.

Interactions and regulation (reference wiring, genes placed by orthology):
* The complex of 102172697 [KLRD1]/102184229 [KLRD1] + 102182286 [KLRC1] group (102182286 [KLRC1], 102182573 [KLRC1], 102182856 [KLRC1], 102183669 [KLRC1], 108636058 [KLRC1]) activates PTPN6 and PTPN11/102169118 [PTPN11].
* PTPN11/102169118 [PTPN11] inhibits VAV2/VAV1/VAV3, LCP2 and LAT/LAT2 by dephosphorylation.
* LCP2 activates GRB2.
* GRB2 activates SOS2/SOS1.
* SOS2/SOS1 activates HRAS/KRAS/NRAS.
* HRAS/KRAS/NRAS activates BRAF/RAF1/ARAF.
* BRAF/RAF1/ARAF activates MAP2K1/MAP2K2 by phosphorylation.
* MAP2K1/MAP2K2 activates MAPK1/MAPK3 by phosphorylation.
* MAPK1/MAPK3 acts indirectly on TNF, CSF2 and IFNG.
* IFNG activates IFNGR1/IFNGR2 and IFNAR1 group (IFNAR1, IFNAR2, IFNGR1, IFNGR2).
* IFNGR1/IFNGR2 acts indirectly on FAS.
* IFNAR1 group acts indirectly on TNFSF10.
* TNFSF10 activates 102175959 [TNFRSF10A_B] group (102175959 [TNFRSF10A_B], 108634850 [TNFRSF10A_B], 108635411 [TNFRSF10A_B], 108635488 [TNFRSF10A_B], 108638455 [TNFRSF10A_B], 108638473 [TNFRSF10A_B]).
* VAV2/VAV1/VAV3 activates RAC1/RAC2/RAC3.
* RAC1/RAC2/RAC3 activates PAK1.
* PAK1 activates MAP2K1/MAP2K2 by phosphorylation.
* LAT/LAT2 activates GRB2.
* PTPN6 inhibits VAV2/VAV1/VAV3, LCP2 and LAT/LAT2 by dephosphorylation.
* ICAM1 group (ICAM1, 102178303 [ICAM2], 102178567 [ICAM2], 108633333 [ICAM2], 108638310 [ICAM2]) activates the complex of ITGAL + ITGB2.
* ICAM1 group activates the complex of ITGB2 + ITGAL.
* The complex of ITGB2 + ITGAL activates PTK2B and VAV2/VAV1/VAV3.
* PTK2B activates RAC1/RAC2/RAC3.
* LCK activates TYROBP by phosphorylation.
* TYROBP activates 102176695 [ZAP70] and SYK.
* TYROBP binds 102172697 [KLRD1]/102184229 [KLRD1].
* SYK activates PIK3CA group (PIK3CA, PIK3CD, PIK3CB, PIK3R2, PIK3R3, PIK3R1) and SHC1 group (SHC1, SHC2, SHC3, SHC4).
* SYK activates LCP2, LAT/LAT2 and LAT by phosphorylation.
* SHC1 group activates GRB2.
* PIK3CA group activates RAC1/RAC2/RAC3.
* LAT activates GRB2 and PLCG1/PLCG2.
* 102176695 [ZAP70] activates PIK3CA group and SHC1 group.
* 102176695 [ZAP70] activates LCP2, LAT/LAT2 and LAT by phosphorylation.
* SH3BP2 binds VAV2/VAV1/VAV3 and PLCG1/PLCG2.
* PLCG1/PLCG2 activates VAV2/VAV1/VAV3.
* FYN activates TYROBP, FCER1G and CD247 by phosphorylation.
* CD247 activates 102176695 [ZAP70] and SYK.
* CD247 binds NCR1, 102185698 [FCGR3] and NCR3.
* FCER1G activates 102176695 [ZAP70] and SYK.
* FCER1G binds NCR1, 102185698 [FCGR3] and NCR3.
* RAET1E/108636742 [RAET1]/108636744 [RAET1] activates 102183941 [KLRK1].
* 102170313 [MIC]/106504020 [MIC] activates 102183941 [KLRK1].
* ULBP3 group (ULBP3, 102170874 [ULBP], 102177708 [ULBP], 102178352 [ULBP], 102182304 [ULBP], 102185264 [ULBP], 102185735 [ULBP], 102185892 [ULBP], 102186296 [ULBP], 108634694 [ULBP], 108635170 [ULBP], 108635291 [ULBP], 108635459 [ULBP], 108636739 [ULBP], 108636749 [ULBP], 108636750 [ULBP], 108636773 [ULBP], 108636775 [ULBP]) activates 102183941 [KLRK1].
* CD48 group (CD48, 102179822 [CD48], 102189946 [CD48], 108635630 [CD48]) activates CD244/108635363 [CD244].
* CD244/108635363 [CD244] activates SH2D1B, SH2D1A and LAT.
* SH2D1A activates FYN.
* FYN activates CD244/108635363 [CD244] by phosphorylation.
* HCST activates PLCG1/PLCG2, PIK3CA group and GRB2.
* HCST binds 102183941 [KLRK1].
* PPP3CA group (PPP3CA, PPP3CC, PPP3CB, PPP3R2, PPP3R1) activates NFATC1 by dephosphorylation.
* NFATC1 acts indirectly on TNF and CSF2.
* IFNG group (IFNG, IFNA, 102174842 [IFNA], 102179943 [IFNA], 102180761 [IFNA], 102181299 [IFNA], 108633160 [IFNA], 108635529 [IFNA], 108636621 [IFNA], 108636627 [IFNA], 102181595 [IFNB], 102181867 [IFNB], 102189208 [IFNB], 108633243 [IFNB], 108636544 [IFNB], 108636629 [IFNB], 108636632 [IFNB], 108636634 [IFNB]) activates IFNAR1 group.
* FASLG activates FAS.
* 102168343 [GZMB] group (102168343 [GZMB], 102175759 [GZMB], 102176598 [GZMB], 102176878 [GZMB], 102177285 [GZMB], 102190602 [GZMB], 108633178 [GZMB], 108638461 [GZMB], 108638467 [GZMB]) activates CASP3 and BID.

Genes:
* IFNG (100860815): interferon gamma precursor [K04687]
* IFNA (100860850): interferon-alpha precursor [K05414]
* NCR1 (100860893): natural cytotoxicity triggering receptor 1 precursor [K06741]
* ITGB2 (100861185): integrin beta-2 precursor [K06464]
* CSF2 (100861208): granulocyte-macrophage colony-stimulating factor precursor [K05427]
* TNF (100861232): tumor necrosis factor [K03156]
* 102168343: mast cell protease 1A-like [K01353; EC 3.4.21.79]
* PIK3CA (102168391): phosphatidylinositol 4,5-bisphosphate 3-kinase catalytic subunit alpha isoform [K00922; EC 2.7.1.153]
* LAT2 (102168964): linker for activation of T-cells family member 2 isoform X1 [K26356]
* 102169118: tyrosine-protein phosphatase non-receptor type 11 [K07293; EC 3.1.3.48]
* ARAF (102169370): serine/threonine-protein kinase A-Raf isoform X1 [K08845; EC 2.7.11.1]
* SHC2 (102169956): LOW QUALITY PROTEIN: SHC-transforming protein 2 [K17447]
* PIK3R2 (102170135): phosphatidylinositol 3-kinase regulatory subunit beta isoform X1 [K02649]
* 102170313: MHC class I-related protein [K07985]
* GRB2 (102170356): growth factor receptor-bound protein 2 [K04364]
* 102170874: UL16 binding protein [K07986]
* SHC1 (102170926): SHC-transforming protein 1 isoform X1 [K06279]
* PRF1 (102171130): perforin-1 [K07818]
* ULBP3 (102171153): NKG2D ligand 3 isoform X1 [K07986]
* SH2D1A (102171584): SH2 domain-containing protein 1A [K07990]
* LCK (102171746): tyrosine-protein kinase Lck [K05856; EC 2.7.10.2]
* PRKCB (102172114): protein kinase C beta type isoform X2 [K19662; EC 2.7.11.13]
* ITGAL (102172115): integrin alpha-L precursor [K05718]
* KRAS (102172519): GTPase KRas isoform X1 [K07827]
* 102172697: killer cell lectin-like receptor subfamily D member 1 [K06516]
* TNFSF10 (102173335): tumor necrosis factor ligand superfamily member 10 [K04721]
* RAC1 (102173438): ras-related C3 botulinum toxin substrate 1 isoform X1 [K04392]
* CD247 (102173900): T-cell surface glycoprotein CD3 zeta chain isoform X1 [K06453]
* SYK (102174120): tyrosine-protein kinase SYK isoform X1 [K05855; EC 2.7.10.2]
* BRAF (102174360): serine/threonine-protein kinase B-raf isoform X1 [K04365; EC 2.7.11.1]
* 102174842: interferon alpha [K05414]
* IFNAR2 (102175057): interferon alpha/beta receptor 2 isoform X1 [K05131]
* TYROBP (102175151): TYRO protein tyrosine kinase-binding protein [K07992]
* MAP2K2 (102175285): dual specificity mitogen-activated protein kinase kinase 2 [K04369; EC 2.7.12.2]
* 102175759: mast cell protease 3 [K01353; EC 3.4.21.79]
* 102175959: tumor necrosis factor receptor superfamily member 10A/B [K04722]
* HCST (102175978): hematopoietic cell signal transducer isoform X1 [K07988]
* PRKCG (102175984): protein kinase C gamma type [K19663; EC 2.7.11.13]
* BID (102176106): BH3-interacting domain death agonist [K04726]
* 102176598: mast cell protease 3 isoform X1 [K01353; EC 3.4.21.79]
* 102176695: tyrosine-protein kinase ZAP-70 [K07360; EC 2.7.10.2]
* PPP3CA (102176770): serine/threonine-protein phosphatase 2B catalytic subunit alpha isoform isoform X1 [K04348; EC 3.1.3.16]
* VAV2 (102176802): guanine nucleotide exchange factor VAV2 isoform X1 [K05730]
* 102176878: mast cell protease 3-like [K01353; EC 3.4.21.79]
* CASP3 (102177031): caspase-3 [K02187; EC 3.4.22.56]
* PTPN11 (102177271): tyrosine-protein phosphatase non-receptor type 11 isoform X1 [K07293; EC 3.1.3.48]
* 102177285: granzyme B [K01353; EC 3.4.21.79]
* PPP3R2 (102177339): calcineurin subunit B type 2 [K06268]
* VAV1 (102177428): proto-oncogene vav [K05730]
* PIK3CD (102177551): phosphatidylinositol 4,5-bisphosphate 3-kinase catalytic subunit delta isoform isoform X1 [K00922; EC 2.7.1.153]
* 102177708: UL16 binding protein [K07986]
* CD244 (102178123): LOW QUALITY PROTEIN: natural killer cell receptor 2B4 [K06582]
* RAC2 (102178149): ras-related C3 botulinum toxin substrate 2 [K07860]
* 102178303: intercellular adhesion molecule 2 [K06523]
* 102178352: UL16 binding protein [K07986]
* 102178567: intercellular adhesion molecule 2 [K06523]
* RAC3 (102178569): ras-related C3 botulinum toxin substrate 3 isoform X1 [K07861]
* FASLG (102178753): tumor necrosis factor ligand superfamily member 6 [K04389]
* LAT (102178783): linker for activation of T-cells family member 1 isoform X1 [K07362]
* PIK3R3 (102179343): phosphatidylinositol 3-kinase regulatory subunit gamma [K02649]
* FYN (102179673): tyrosine-protein kinase Fyn isoform X1 [K05703; EC 2.7.10.2]
* PPP3CC (102179767): serine/threonine-protein phosphatase 2B catalytic subunit gamma isoform isoform X1 [K04348; EC 3.1.3.16]
* SHC4 (102179773): SHC-transforming protein 4 isoform X1 [K17449]
* 102179822: CD48 antigen [K06479]
* 102179943: interferon alpha [K05414]
* PLCG2 (102180337): 1-phosphatidylinositol 4,5-bisphosphate phosphodiesterase gamma-2 [K05859; EC 3.1.4.11]
* FAS (102180451): tumor necrosis factor receptor superfamily member 6 precursor [K04390]
* 102180761: interferon alpha [K05414]
* PAK1 (102180827): serine/threonine-protein kinase PAK 1 [K04409; EC 2.7.11.1]
* PRKCA (102180890): protein kinase C alpha type [K02677; EC 2.7.11.13]
* ICAM1 (102181113): intercellular adhesion molecule 1 [K06490]
* SH2D1B (102181175): SH2 domain-containing protein 1B isoform X1 [K07989]
* 102181299: interferon alpha [K05414]
* 102181595: interferon beta [K05415]
* 102181867: interferon beta [K05415]
* PLCG1 (102181878): 1-phosphatidylinositol 4,5-bisphosphate phosphodiesterase gamma-1 isoform X1 [K01116; EC 3.1.4.11]
* 102182286: killer cell lectin-like receptor subfamily C1 [K06541]
* 102182304: UL16 binding protein [K07986]
* 102182573: killer cell lectin-like receptor subfamily C1 [K06541]
* PPP3R1 (102182602): calcineurin subunit B type 1 isoform X1 [K06268]
* IFNGR1 (102182698): interferon gamma receptor 1 isoform X2 [K05132]
* 102182856: killer cell lectin-like receptor subfamily C1 [K06541]
* 102183669: killer cell lectin-like receptor subfamily C1 [K06541]
* 102183941: killer cell lectin-like receptor subfamily K member 1 [K06728]
* PPP3CB (102184033): serine/threonine-protein phosphatase 2B catalytic subunit beta isoform isoform X1 [K04348; EC 3.1.3.16]
* SOS2 (102184154): son of sevenless homolog 2 [K03099]
* 102184229: killer cell lectin-like receptor subfamily D member 1 [K06516]
* SH3BP2 (102184329): LOW QUALITY PROTEIN: SH3 domain-binding protein 2 [K07984]
* LCP2 (102184554): lymphocyte cytosolic protein 2 [K07361]
* PTK2B (102184810): protein-tyrosine kinase 2-beta isoform X1 [K05871; EC 2.7.10.2]
* PIK3CB (102185042): phosphatidylinositol 4,5-bisphosphate 3-kinase catalytic subunit beta isoform [K00922; EC 2.7.1.153]
* 102185264: UL16 binding protein [K07986]
* SOS1 (102185660): son of sevenless homolog 1 isoform X1 [K03099]
* 102185698: low affinity immunoglobulin gamma Fc region receptor III isoform X1 [K06463]
* 102185735: UL16 binding protein [K07986]
* 102185892: UL16 binding protein [K07986]
* MAPK1 (102186040): mitogen-activated protein kinase 1 [K04371; EC 2.7.11.24]
* NCR3 (102186067): LOW QUALITY PROTEIN: natural cytotoxicity triggering receptor 3 [K06743]
* 102186296: UL16 binding protein [K07986]
* HRAS (102186668): GTPase HRas isoform X1 [K02833]
* NRAS (102187180): GTPase NRas [K07828]
* NFATC1 (102188180): nuclear factor of activated T-cells, cytoplasmic 1 isoform X1 [K04446]
* PIK3R1 (102188710): phosphatidylinositol 3-kinase regulatory subunit alpha isoform X1 [K02649]
* MAPK3 (102188824): mitogen-activated protein kinase 3 [K04371; EC 2.7.11.24]
* 102189208: interferon beta [K05415]
* VAV3 (102189645): guanine nucleotide exchange factor VAV3 [K05730]
* SHC3 (102189677): SHC-transforming protein 3 isoform X1 [K17448]
* 102189946: CD48 antigen [K06479]
* PTPN6 (102190308): tyrosine-protein phosphatase non-receptor type 6 isoform X1 [K05697; EC 3.1.3.48]
* MAP2K1 (102190520): dual specificity mitogen-activated protein kinase kinase 1 isoform X4 [K04368; EC 2.7.12.2]
* 102190602: mast cell protease 3-like [K01353; EC 3.4.21.79]
* FCER1G (102191004): high affinity immunoglobulin epsilon receptor subunit gamma [K07983]
* IFNGR2 (102191269): interferon gamma receptor 2 isoform X1 [K05133]
* IFNAR1 (102191552): interferon alpha/beta receptor 1 [K05130]
* 106504020: MHC class I-related protein [K07985]
* 108633160: interferon alpha [K05414]
* 108633178: granzyme B-like [K01353; EC 3.4.21.79]
* 108633243: interferon beta [K05415]
* 108633333: intercellular adhesion molecule 2 [K06523]
* 108634694: UL16 binding protein [K07986]
* 108634850: tumor necrosis factor receptor superfamily member 10A/B [K04722]
* 108635170: UL16 binding protein [K07986]
* 108635291: UL16 binding protein [K07986]
* 108635363: natural killer cell receptor 2B4 [K06582]
* 108635411: tumor necrosis factor receptor superfamily member 10A/B [K04722]
* 108635459: UL16 binding protein [K07986]
* 108635488: tumor necrosis factor receptor superfamily member 10A/B [K04722]
* 108635529: interferon alpha [K05414]
* CD48 (108635603): CD48 antigen [K06479]
* 108635630: CD48 antigen [K06479]
* 108636058: killer cell lectin-like receptor subfamily C1 [K06541]
* 108636544: interferon beta [K05415]
* 108636621: interferon alpha [K05414]
* 108636627: interferon alpha [K05414]
* 108636629: interferon beta [K05415]
* 108636632: interferon beta [K05415]
* 108636634: interferon beta [K05415]
* 108636739: UL16 binding protein [K07986]
* 108636742: retinoic acid early transcript 1 [K07987]
* RAET1E (108636743): NKG2D ligand 4 [K07987]
* 108636744: retinoic acid early transcript 1 [K07987]
* 108636749: UL16 binding protein [K07986]
* 108636750: UL16 binding protein [K07986]
* 108636773: UL16 binding protein [K07986]
* 108636775: UL16 binding protein [K07986]
* 108638310: intercellular adhesion molecule 2 [K06523]
* 108638455: tumor necrosis factor receptor superfamily member 10A/B [K04722]
* 108638461: mast cell protease 1A [K01353; EC 3.4.21.79]
* 108638467: granzyme B-like [K01353; EC 3.4.21.79]
* 108638473: tumor necrosis factor receptor superfamily member 10A/B [K04722]
* RAF1 (108638619): RAF proto-oncogene serine/threonine-protein kinase [K04366; EC 2.7.11.1]

Compounds on the reference map, across all species:
Calcium cation; Diacylglycerol; D-myo-Inositol 1,4,5-trisphosphate; Phosphatidylinositol-3,4,5-trisphosphate

Related pathways:
* MAPK signaling pathway; Calcium signaling pathway; Cytokine-cytokine receptor interaction; Apoptosis; JAK-STAT signaling pathway

References:
* Chiesa S et al. Coordination of activating and inhibitory signals in natural killer cells. Mol Immunol 42:477-84 (2005) doi:10.1016/j.molimm.2004.07.030
* Maghazachi AA. Insights into seven and single transmembrane-spanning domain receptors and their signaling pathways in human natural killer cells. Pharmacol Rev 57:339-57 (2005) doi:10.1124/pr.57.3.5
* Vivier E et al. Natural killer cell signaling pathways. Science 306:1517-9 (2004) doi:10.1126/science.1103478
* Colucci F et al. Natural killer cell activation in mice and men: different triggers for similar weapons? Nat Immunol 3:807-13 (2002) doi:10.1038/ni0902-807
* Perussia B. Signaling for cytotoxicity. Nat Immunol 1:372-4 (2000) doi:10.1038/80808
* Smyth MJ et al. Activation of NK cell cytotoxicity. Mol Immunol 42:501-10 (2005) doi:10.1016/j.molimm.2004.07.034
* Djeu JY et al. A view to a kill: signals triggering cytotoxicity. Clin Cancer Res 8:636-40 (2002)
* Smyth MJ et al. Nature's TRAIL--on a path to cancer immunotherapy. Immunity 18:1-6 (2003) doi:10.1016/S1074-7613(02)00502-2
* Colonna M. Fine-tuning NK cell responses: it's a family affair. Nat Immunol 6:961-2 (2005) doi:10.1038/ni1005-961
* Bonnema JD and Leibson PJ. Signal transduction during NK cell activation. Chem Immunol 64:28-43 (1996) PMID:8942070
* Tassi I et al. Phospholipase C-gamma 2 is a critical signaling mediator for murine NK cell activating receptors. J Immunol 175:749-54 (2005) doi:10.4049/jimmunol.175.2.749
* Rao A et al. Transcription factors of the NFAT family: regulation and function. Annu Rev Immunol 15:707-47 (1997) PMID:9143705
* Wu J and Lanier LL. Natural killer cells and cancer. Adv Cancer Res 90:127-56 (2003) doi:10.1016/S0065-230X(03)90004-2
* Cerwenka A and Lanier LL. Natural killer cells, viruses and cancer. Nat Rev Immunol 1:41-9 (2001) doi:10.1038/35095564
* Blott EJ and Griffiths GM. Secretory lysosomes. Nat Rev Mol Cell Biol 3:122-31 (2002) doi:10.1038/nrm732
* Lieberman J. The ABCs of granule-mediated cytotoxicity: new weapons in the arsenal. Nat Rev Immunol 3:361-70 (2003) doi:10.1038/nri1083
* Lord SJ et al. Granzyme B: a natural born killer. Immunol Rev 193:31-8 (2003) doi:10.1034/j.1600-065X.2003.00044.x
* Liu D et al. Rapid biogenesis and sensitization of secretory lysosomes in NK cells mediated by target-cell recognition. Proc Natl Acad Sci U S A 102:123-7 (2005) doi:10.1073/pnas.0405737102
* Trotta R et al. Dependence of both spontaneous and antibody-dependent, granule exocytosis-mediated NK cell cytotoxicity on extracellular signal-regulated kinases. J Immunol 161:6648-56 (1998) PMID:9862693
* Jevremovic D et al. Regulation of NK cell-mediated cytotoxicity by the adaptor protein 3BP2. J Immunol 166:7219-28 (2001) doi:10.4049/jimmunol.166.12.7219
